# Solute transport > carrier-mediated transport > DMT superfamily > solute transporter (TPPT)

Organism: Carica papaya
Source: MapMan bin assignment (PLAZA 5.0)

Genes assigned to this bin (6):
Cpa.g.sc187.2, Cpa.g.sc277.17, Cpa.g.sc148.41, Cpa.g.sc8.163, Cpa.g.sc71.42, Cpa.g.sc5.43

Identifier: 24.2.1.7
Parent bin: Solute transport > carrier-mediated transport > DMT superfamily
